D-alanine biosynthesis in Planotetraspora phitsanulokensis

Class: Amino-acid biosynthesis. Proteins placed by automatic annotation (unreviewed entries).

Sub-pathway: D-alanine from L-alanine
Step 1 of 1: alanine racemase (EC 5.1.1.1). Genes: alr (Pph01_55610, A0A8J3U8E1)
  L-alanine = D-alanine [RHEA:20249]
